MapMan bin: Amino acid metabolism > biosynthesis > glutamate family > glutamate-derived amino acids > gamma-aminobutyrate (GABA)
Species: Malus domestica
Database: MapMan bin assignment (PLAZA 5.0)
Identifier: 4.1.1.1.3
Parent bin: Amino acid metabolism > biosynthesis > glutamate family > glutamate-derived amino acids
Child terms with annotated genes: Amino acid metabolism > biosynthesis > glutamate family > glutamate-derived amino acids > gamma-aminobutyrate (GABA) > glutamate decarboxylase (5)

Amino acid metabolism > biosynthesis > glutamate family > glutamate-derived amino acids > gamma-aminobutyrate (GABA) > glutamate decarboxylase (5):
MD06G1235500, MD09G1276300, MD09G1277000, MD14G1242700, MD16G1010800
